Trehalose biosynthesis in Arthrobacter glacialis

Class: Glycan biosynthesis. Proteins placed by automatic annotation (unreviewed entries).

Member: trehalose-phosphatase (EC 3.1.3.12). Genes: otsB (CVS27_19355, A0A2S3ZRG7)
  alpha,alpha-trehalose 6-phosphate + H2O = alpha,alpha-trehalose + phosphate [RHEA:23420]
